S-adenosylmethioninamine biosynthesis in Thiocapsa marina 5811

Class: Amine and polyamine biosynthesis. Proteins placed by automatic annotation (unreviewed entries).

Sub-pathway: S-adenosylmethioninamine from S-adenosyl-L-methionine
Step 1 of 1: adenosylmethionine decarboxylase (EC 4.1.1.50). Genes: speD (ThimaDRAFT_1426, F9U924)
  S-adenosyl-L-methionine + H(+) = S-adenosyl 3-(methylsulfanyl)propylamine + CO2 [RHEA:15981]
